Gene set: KEGG_ALPHA-MANNOSIDASE
Species: Populus trichocarpa
Database: PlantGSEA
Description: alpha-mannosidase

Genes (2):
Potri.002G238200, Potri.007G056300
